Photosynthesis > photophosphorylation > photosystem II > assembly > protein-folding catalyst (FKBP20-2)
Olea europaea, MapMan bin assignment (PLAZA 5.0)

Identifier: 1.1.1.3.26
Parent bin: Photosynthesis > photophosphorylation > photosystem II > assembly

Genes assigned to this bin (1):
- Oeu024171.1
